A KEGG organism pathway
Organism: Enterobacter quasiroggenkampii (Prokaryotes > Bacteria > Enterobacteria > Enterobacter)
Projected from a reference pathway through KEGG orthologs, so not all of it need apply to this organism.

[Reaction sequence 1]
Step 1: D-Glucuronate <=> D-Fructuronate (R01482, EC 5.3.1.12). Catalysed by glucuronate isomerase: uxaC (OM418_19290).
Step 2: D-Fructuronate <=> D-Mannonate. D-Mannonate + NAD+ <=> D-Fructuronate + NADH + H+ (R02454, EC 1.1.1.57). Catalysed by fructuronate reductase: OM418_10045.
Step 3: D-Mannonate <=> 2-Dehydro-3-deoxy-D-gluconate. D-Mannonate <=> 2-Dehydro-3-deoxy-D-gluconate + H2O (R05606, EC 4.2.1.8). Catalysed by mannonate dehydratase: uxuA (OM418_15000); mannonate dehydratase: OM418_10030.
Step 4: 2-Dehydro-3-deoxy-D-gluconate <=> 2-Dehydro-3-deoxy-6-phospho-D-gluconate. ATP + 2-Dehydro-3-deoxy-D-gluconate <=> ADP + 2-Dehydro-3-deoxy-6-phospho-D-gluconate (R01541, EC 2.7.1.45). Catalysed by 2-dehydro-3-deoxygluconokinase: OM418_00880, OM418_21065.
Step 5: 2-Dehydro-3-deoxy-6-phospho-D-gluconate <=> Pyruvate + D-Glyceraldehyde 3-phosphate. 2-Dehydro-3-deoxy-6-phospho-D-gluconate <=> D-Glyceraldehyde 3-phosphate + Pyruvate (R05605, EC 4.1.2.14). Catalysed by 2-dehydro-3-deoxyphosphogluconate aldolase / (4S)-4-hydroxy-2-oxoglutarate aldolase: OM418_13330.

[Reaction sequence 2]
Step 1: D-Galacturonate <=> D-Tagaturonate (R01983, EC 5.3.1.12). Catalysed by glucuronate isomerase: uxaC.
Step 2: D-Tagaturonate => D-Altronate. D-Altronate + NAD+ <=> D-Tagaturonate + NADH + H+ (R02555, EC 1.1.1.58). Catalysed by tagaturonate reductase: OM418_10995.
Step 3: D-Altronate => 2-Dehydro-3-deoxy-D-gluconate. D-Altronate <=> 2-Dehydro-3-deoxy-D-gluconate + H2O (R01540, EC 4.2.1.7). Catalysed by altronate hydrolase: OM418_19285.
Step 4: 2-Dehydro-3-deoxy-D-gluconate <=> 2-Dehydro-3-deoxy-6-phospho-D-gluconate. Reaction R01541 (OM418_00880, OM418_21065), as in step 4 of reaction sequence 1.
Step 5: 2-Dehydro-3-deoxy-6-phospho-D-gluconate <=> Pyruvate + D-Glyceraldehyde 3-phosphate. Reaction R05605 (OM418_13330), as in step 5 of reaction sequence 1.

[Further reactions]
UDP-glucose <=> UDP-glucuronate. UDP-glucose + H2O + 2 NAD+ <=> UDP-glucuronate + 2 NADH + 2 H+ (R00286, EC 1.1.1.22). Catalysed by UDPglucose 6-dehydrogenase: ugd (OM418_14230).
D-Xylulose <=> D-Xylulose 5-phosphate. ATP + D-Xylulose <=> ADP + D-Xylulose 5-phosphate (R01639, EC 2.7.1.17). Catalysed by xylulokinase: xylB (OM418_00810).
Pectin => Pectate. Pectin + n H2O <=> n Methanol + Pectate (R02362, EC 3.1.1.11). Catalysed by pectinesterase: OM418_06365.
D-Glucose 1-phosphate => UDP-glucose. UTP + D-Glucose 1-phosphate <=> Diphosphate + UDP-glucose (R00289, EC 2.7.7.9). Catalysed by UTP--glucose-1-phosphate uridylyltransferase: galU (OM418_12545), galF (OM418_14295).
L-Gulonate <=> D-Fructuronate. L-Gulonate + NAD+ <=> D-Fructuronate + NADH + H+ (R10848, EC 1.1.1.380). Catalysed by L-gulonate 5-dehydrogenase: OM418_10035.
3-Dehydro-L-gulonate <=> (4R,5S)-4,5,6-Trihydroxy-2,3-dioxohexanoate. 3-Dehydro-L-gulonate + NAD+ <=> (4R,5S)-4,5,6-Trihydroxy-2,3-dioxohexanoate + NADH + H+ (R02637, EC 1.1.1.130). Catalysed by 3-dehydro-L-gulonate 2-dehydrogenase: yiaK (OM418_00745).
3-Dehydro-L-gulonate <=> (4R,5S)-4,5,6-Trihydroxy-2,3-dioxohexanoate. 3-Dehydro-L-gulonate + NADP+ <=> (4R,5S)-4,5,6-Trihydroxy-2,3-dioxohexanoate + NADPH + H+ (R02639, EC 1.1.1.130). Catalysed by 3-dehydro-L-gulonate 2-dehydrogenase: yiaK.
3-Dehydro-L-gulonate => 3-Dehydro-L-gulonate 6-phosphate. 3-Dehydro-L-gulonate + ATP <=> 3-Dehydro-L-gulonate 6-phosphate + ADP (R07127, EC 2.7.1.53). Catalysed by L-xylulokinase: OM418_00725.
3-Dehydro-L-gulonate 6-phosphate => L-Xylulose 5-phosphate. 3-Dehydro-L-gulonate 6-phosphate + H+ <=> L-Xylulose 5-phosphate + CO2 (R07125, EC 4.1.1.85). Catalysed by 3-dehydro-L-gulonate-6-phosphate decarboxylase: ulaD (OM418_00720), ulaD (OM418_02130).
L-Xylulose <=> L-Xylulose 5-phosphate. ATP + L-Xylulose <=> ADP + L-Xylulose 5-phosphate (R01901, EC 2.7.1.53). Catalysed by L-xylulokinase: OM418_00725.
L-Xylulose <=> L-Xylulose 1-phosphate. ATP + L-Xylulose <=> ADP + L-Xylulose 1-phosphate (R01902, EC 2.7.1.5). Catalysed by rhamnulokinase: rhaB (OM418_21850).
L-Xylulose 1-phosphate <=> Glycerone phosphate + Glycolaldehyde (R01785, EC 4.1.2.19). Catalysed by rhamnulose-1-phosphate aldolase: rhaD (OM418_21860).
D-Xylonate <=> 2-Dehydro-3-deoxy-D-xylonate. D-Xylonate <=> 2-Dehydro-3-deoxy-D-xylonate + H2O (R02429, EC 4.2.1.82). Catalysed by xylonate dehydratase: yagF (OM418_02500).
2-Dehydro-3-deoxy-D-xylonate <=> Pyruvate. 2-Dehydro-3-deoxy-D-xylonate <=> Pyruvate + Glycolaldehyde (R01782, EC 4.1.2.28). Catalysed by 2-dehydro-3-deoxy-D-pentonate aldolase: yagE (OM418_02495).
D-Xylose <=> D-Xylulose (R01432, EC 5.3.1.5). Catalysed by xylose isomerase: xylA (OM418_00805).
D-Xylulose <=> D-Lyxose (R01898, EC 5.3.1.15). Catalysed by D-lyxose ketol-isomerase: OM418_01660.
5-Dehydro-4-deoxy-D-glucuronate <=> (4S)-4,6-Dihydroxy-2,5-dioxohexanoate (R04383, EC 5.3.1.17). Catalysed by 4-deoxy-L-threo-5-hexosulose-uronate ketol-isomerase: kduI (OM418_17860).
2-Dehydro-3-deoxy-D-gluconate <=> (4S)-4,6-Dihydroxy-2,5-dioxohexanoate. 2-Dehydro-3-deoxy-D-gluconate + NAD+ <=> (4S)-4,6-Dihydroxy-2,5-dioxohexanoate + NADH + H+ (R01542, EC 1.1.1.127). Catalysed by 2-dehydro-3-deoxy-D-gluconate 5-dehydrogenase: kduD (OM418_17855).
D-Ribulose 5-phosphate <=> D-Xylulose 5-phosphate (R01529, EC 5.1.3.1). Catalysed by ribulose-phosphate 3-epimerase: rpe (OM418_20620).
D-Ribulose <=> D-Ribulose 5-phosphate. ATP + D-Ribulose <=> ADP + D-Ribulose 5-phosphate (R01526, EC 2.7.1.16). Catalysed by L-ribulokinase: araB (OM418_03450).
L-Arabinose <=> L-Ribulose (R01761, EC 5.3.1.4). Catalysed by L-arabinose isomerase: araA (OM418_03445).
L-Ribulose <=> L-Ribulose 5-phosphate. ATP + L-Ribulose <=> ADP + L-Ribulose 5-phosphate (R02439, EC 2.7.1.16). Catalysed by L-ribulokinase: araB.
L-Ribulose 5-phosphate <=> L-Xylulose 5-phosphate (R03244, EC 5.1.3.22). Catalysed by L-ribulose-5-phosphate 3-epimerase: OM418_00715, OM418_02135.
L-Ribulose 5-phosphate <=> D-Xylulose 5-phosphate (R05850, EC 5.1.3.4). Catalysed by L-ribulose-5-phosphate 4-epimerase: araD (OM418_00710), OM418_02140, araD (OM418_03440).

[Compounds on the reference map, across all species]
Pyruvate; 2-Oxoglutarate; UDP-glucose; D-Glucose 1-phosphate; Glycerone phosphate; Glycerol; UDP-glucuronate; D-Xylose; D-Glucuronate; D-Ribulose 5-phosphate; 2-Dehydro-3-deoxy-D-gluconate; D-Arabinose; D-Xylulose 5-phosphate; L-Arabinose; Glycolaldehyde; D-Ribulose; D-Xylulose; L-Xylulose; D-Galacturonate; Xylitol; 2,5-Dioxopentanoate; Pectate; Ribitol; D-Lyxose; D-Xylonate; L-Ribulose; D-Mannonate; L-Arabitol; D-Tagaturonate; 3-Dehydro-L-gulonate; Pectin; CDP-ribitol; L-Gulonate; D-Altronate; D-Fructuronate; D-Ribitol 5-phosphate; L-Ribulose 5-phosphate; L-Lyxose; D-Arabitol; D-Xylonolactone; Digalacturonate; L-Glyceraldehyde; D-Xylono-1,4-lactone; beta-D-Glucuronoside; L-Xylulose 5-phosphate; 2-Dehydro-3-deoxy-D-xylonate; 5-Dehydro-4-deoxy-D-glucuronate; (4S)-4,6-Dihydroxy-2,5-dioxohexanoate; (4R,5S)-4,5,6-Trihydroxy-2,3-dioxohexanoate; D-Glucuronate 1-phosphate; L-Xylonate; L-Lyxonate; 4-(4-Deoxy-alpha-D-gluc-4-enuronosyl)-D-galacturonate; L-Xylulose 1-phosphate; 3-Dehydro-L-gulonate 6-phosphate; L-Galactonate; 2-Dehydro-3-deoxy-L-galactonate; D-Ribulose 1-phosphate; 4-Deoxy-L-threo-hex-4-enopyranuronate

The pathway described above: Pentose and glucuronate interconversions - Enterobacter quasiroggenkampii
KEGG pathway equ00040
Class: Metabolism > Carbohydrate metabolism

[Modules complete in this genome]
Glucuronate degradation, glucuronate => pyruvate + glyceraldehyde-3P (M00061)
Galacturonate degradation, bacteria, galacturonate => pyruvate + glyceraldehyde-3P (M00631)

[Related pathways]
Glycolysis / Gluconeogenesis; Citrate cycle (TCA cycle); Pentose phosphate pathway; Galactose metabolism; Ascorbate and aldarate metabolism; Amino sugar and nucleotide sugar metabolism; Glycerolipid metabolism; Inositol phosphate metabolism; Riboflavin metabolism
